A KEGG organism pathway
Organism: Empidonax traillii (willow flycatcher) (Eukaryotes > Animals > Birds > Passeriformes)
Derived from the reference map by orthology, which does not show that the pathway is active here.

[Interactions and regulation (reference wiring, genes placed by orthology)]
* CASP3 activates XKR9 group (XKR9, XKR4, XKR7, XKR6).
* CASP3 inhibits ATP8A2 group (ATP8A2, ATP8A1, ATP11A, ATP11B, ATP11C).
* XKR9 group binds BSG.
* XKR9 group changes state to Phosphatidylserine.
* Phosphatidylserine binds MFGE8, GAS6, PROS1, ADGRB1, 114058343 [TIMD4]/114058344 [HAVCR1] and STAB1/STAB2.
* MFGE8 binds ITGAV.
* ITGAV binds ITGB3/ITGB5.
* ITGB3/ITGB5 binds PTK2.
* PTK2 phosphorylates BCAR1.
* BCAR1 binds CRK/CRKL.
* CRK/CRKL activates DOCK1 by binding.
* DOCK1 activates RAC1.
* RAC1 activates ABCA1/ABCA7.
* GAS6 binds MERTK and TYRO3.
* MERTK indirectly activates MAPK1.
* MAPK1 indirectly induces expression of PTGS2 and ATP2A2/ATP2A3.
* PTGS2 indirectly activates Prostaglandin E2.
* Prostaglandin E2 activates PTGER2/PTGER4.
* PTGER2/PTGER4 indirectly activates CREB1.
* ATP2A2/ATP2A3 indirectly inhibits CAMK2G group (CAMK2G, CAMK2A, CAMK2D, CAMK2B).
* CAMK2G group phosphorylates MAPK11 group (MAPK11, MAPK12, MAPK13, MAPK14).
* MAPK11 group phosphorylates MAPKAPK2.
* MAPKAPK2 changes state to ALOX5 (phosphorylation).
* TYRO3 binds ELMO1.
* ELMO1 binds DOCK1.
* PROS1 binds MERTK and TYRO3.
* ADGRB1 binds ELMO1.
* 114058343 [TIMD4]/114058344 [HAVCR1] activates RAC1.
* STAB1/STAB2 binds GULP1.
* GULP1 activates RAC1.
* ATP8A2 group binds CDC50A/114068468 [TMEM30].
* ATP8A2 group changes state to Phosphatidylserine.
* ATP binds P2RY6/P2RY12/114069891 [P2RY2].
* UTP binds P2RY6/P2RY12/114069891 [P2RY2].
* Sphingosine 1-phosphate binds S1PR1.
* S1PR1 activates NFATC2/NFATC1/NFATC3.
* NFATC2/NFATC1/NFATC3 induces expression of HIF1A/ARNT.
* 114069565 [CX3CL1] binds CX3CR1.
* CX3CR1 indirectly induces expression of MERTK.
* THBS1 binds CD36.
* CD36 indirectly activates MAP2K1/MAP2K2.
* MAP2K1/MAP2K2 phosphorylates MAPK1.
* ANO6 group (ANO6, ANO3, ANO4, ANO5, ANO9) changes state to Phosphatidylserine.
* CD47 binds 114073136 [SIRPA_B1_G].
* 114073136 [SIRPA_B1_G] activates PTPN6, PTPN11/114071019 [PTPN11] and PECAM1.
* PECAM1 activates PTPN6.
* PECAM1 binds PECAM1.
* ADAM17/ADAM10 inhibits MERTK.
* MEGF11/MEGF10 binds C1QA/C1QB/C1QC and GULP1.
* C1QA/C1QB/C1QC binds LRP1 and SCARF1.
* LRP1 binds GULP1.
* SCARF1 binds GULP1.
* JAK2 phosphorylates MAPK1.
* MAPK1 activates CEBPB.
* CEBPB induces expression of PPARG.
* PPARG binds RXRA.
* PPARG induces expression of MERTK, GAS6, MFGE8 and CD36.
* RAB5A/RAB5B/RAB5C binds TGFBRAP1 group (TGFBRAP1, VPS8, VPS11, VPS16, VPS18, VPS33A, 114070477 [VPS16]).
* S-Adenosyl-L-methionine activates DNMT3A.
* DNMT3A indirectly inhibits DUSP5 group (DUSP5, DUSP8, DUSP7, DUSP16, DUSP4).
* DUSP5 group inhibits MAPK1.
* NAD+ activates SIRT1.
* SIRT1 activates PBX1.
* PBX1 induces expression of IL10.
* SLC66A1 changes state to L-Arginine.
* VPS11 group (VPS11, VPS16, VPS18, VPS33A, VPS39, VPS41, 114070477 [VPS16]) binds RAB7A/RAB7B.
* 114055876 [LIPA] group (114055876 [LIPA], 114055889 [LIPA], 114055896 [LIPA], 114067568 [LIPA]) activates NR1H3 and PPARD/PPARG.
* NR1H3 induces expression of ABCA1/ABCA7.
* PLA2G15 activates PPARD/PPARG.

[Genes]
* 114063487: cytochrome b-c1 complex subunit Rieske, mitochondrial [K00411; EC 7.1.1.8]
* ALOX5 (114054707): arachidonate 5-lipoxygenase [K00461; EC 1.13.11.34]
* 114055876: lysosomal acid lipase/cholesteryl ester hydrolase-like [K01052; EC 3.1.1.13]
* 114055889: lysosomal acid lipase/cholesteryl ester hydrolase-like [K01052; EC 3.1.1.13]
* 114055896: putative lysosomal acid lipase/cholesteryl ester hydrolase [K01052; EC 3.1.1.13]
* 114067568: lysosomal acid lipase/cholesteryl ester hydrolase-like [K01052; EC 3.1.1.13]
* ARG2 (114062534): arginase-2, mitochondrial isoform X1 [K01476; EC 3.5.3.1]
* ODC1 (114058983): ornithine decarboxylase [K01581; EC 4.1.1.17]
* CASP3 (114055579): caspase-3 [K02187; EC 3.4.22.56]
* PANX1 (114057257): pannexin-1 [K03443]
* PROS1 (114069302): protein S [K03908]
* C1QA (114070038): complement C1q subcomponent subunit A [K03986]
* C1QB (114070039): complement C1q subcomponent subunit B [K03987]
* C1QC (114070037): complement C1q subcomponent subunit C [K03988]
* CX3CR1 (114064218): CX3C chemokine receptor 1 [K04192]
* PTGER2 (114068794): prostaglandin E receptor 2 [K04259]
* PTGER4 (114055014): prostaglandin E receptor 4 [K04261]
* 114069891: P2Y purinoceptor 2 [K04269]
* P2RY6 (114069893): P2Y purinoceptor 6 [K04272]
* S1PR1 (114061649): sphingosine 1-phosphate receptor 1 [K04288]
* P2RY12 (114061412): P2Y purinoceptor 12 [K04298]
* MAP2K1 (114055284): dual specificity mitogen-activated protein kinase kinase 1 [K04368; EC 2.7.12.2]
* MAP2K2 (114068839): dual specificity mitogen-activated protein kinase kinase 2 [K04369; EC 2.7.12.2]
* MAPK1 (114061800): mitogen-activated protein kinase 1 [K04371; EC 2.7.11.24]
* RAC1 (114065927): ras-related C3 botulinum toxin substrate 1 isoform X1 [K04392]
* CASP7 (114066978): caspase 7 [K04397; EC 3.4.22.60]
* CRK (114060458): adapter molecule crk isoform X1 [K04438]
* CRKL (114061504): crk-like protein isoform X1 [K04438]
* MAPK11 (114062949): p38 MAP kinase [K04441; EC 2.7.11.24]
* MAPK12 (114062955): p38 MAP kinase [K04441; EC 2.7.11.24]
* MAPK13 (114065754): p38 MAP kinase [K04441; EC 2.7.11.24]
* MAPK14 (114065755): p38 MAP kinase [K04441; EC 2.7.11.24]
* MAPKAPK2 (114063132): mitogen-activated protein kinase-activated protein kinase 2 [K04443; EC 2.7.11.1]
* NFATC1 (114058817): nuclear factor of activated T-cells, cytoplasmic 1 [K04446]
* JAK2 (114056124): Janus kinase 2 [K04447; EC 2.7.10.2]
* DUSP5 (114058418): dual specificity protein phosphatase [K04459; EC 3.1.3.16, 3.1.3.48]
* DUSP8 (114059843): dual specificity protein phosphatase [K04459; EC 3.1.3.16, 3.1.3.48]
* DUSP7 (114061283): dual specificity protein phosphatase [K04459; EC 3.1.3.16, 3.1.3.48]
* DUSP16 (114064979): dual specificity protein phosphatase [K04459; EC 3.1.3.16, 3.1.3.48]
* DUSP4 (114065779): dual specificity protein phosphatase [K04459; EC 3.1.3.16, 3.1.3.48]
* PPARD (114065763): peroxisome proliferator-activated receptor delta [K04504]
* CAMK2G (114058136): calcium/calmodulin-dependent protein kinase (CaM kinase) II [K04515; EC 2.7.11.17]
* CAMK2A (114063195): calcium/calmodulin-dependent protein kinase (CaM kinase) II [K04515; EC 2.7.11.17]
* CAMK2D (114069625): calcium/calmodulin-dependent protein kinase (CaM kinase) II [K04515; EC 2.7.11.17]
* CAMK2B (114071691): calcium/calmodulin-dependent protein kinase (CaM kinase) II [K04515; EC 2.7.11.17]
* LRP1 (114071117): prolow-density lipoprotein receptor-related protein 1 [K04550]
* ADGRB1 (114065893): adhesion G protein-coupled receptor B1 isoform X1 [K04596]
* SPHK1 (114058567): sphingosine kinase [K04718; EC 2.7.1.91]
* TYRO3 (114056492): TYRO3 protein tyrosine kinase 3 [K05116; EC 2.7.10.1]
* MERTK (114068849): c-mer proto-oncogene tyrosine kinase [K05117; EC 2.7.10.1]
* IL10 (114063133): interleukin 10 [K05443]
* GAS6 (114057866): growth arrest-specific 6 [K05464]
* 114069565: C-X3-C motif chemokine 1 [K05508]
* ABCA1 (114063104): ATP-binding cassette sub-family A member 1 isoform X1 [K05641]
* ABCA7 (114066412): ATP-binding cassette sub-family A member 7 [K05641]
* PTPN6 (114058137): tyrosine-protein phosphatase non-receptor type 6 [K05697; EC 3.1.3.48]
* PTK2 (114061597): focal adhesion kinase 1 isoform X1 [K05725; EC 2.7.10.2]
* BCAR1 (114069815): breast cancer anti-estrogen resistance protein 1 isoform X1 [K05726]
* ATP2A2 (114054945): P-type Ca2+ transporter type 2A [K05853; EC 7.2.2.10]
* ATP2A3 (114056692): P-type Ca2+ transporter type 2A [K05853; EC 7.2.2.10]
* CREB1 (114055739): cyclic AMP-responsive element-binding protein 1 isoform X1 [K05870]
* ADAM17 (114058979): disintegrin and metalloproteinase domain-containing protein 17 [K06059; EC 3.4.24.86]
* PLA2G15 (114064675): lysophospholipase III [K06129; EC 3.1.1.5]
* CD36 (114058721): platelet glycoprotein 4 [K06259]
* CD47 (114057216): CD47 antigen (Rh-related antigen, integrin-associated signal transducer) [K06266]
* CD24 (114063186): CD24 antigen [K06469]
* PECAM1 (114066002): platelet/endothelial cell adhesion molecule [K06471]
* ITGAV (114059422): integrin alpha-V [K06487]
* ITGB3 (114066945): integrin beta-3 isoform X1 [K06493]
* BSG (114066372): basigin [K06535]
* 114073136: tyrosine-protein phosphatase non-receptor type substrate 1-like [K06551]
* ITGB5 (114058115): integrin beta-5 [K06588]
* ADAM10 (114056365): disintegrin and metalloproteinase domain-containing protein 10 [K06704; EC 3.4.24.81]
* PTPN11 (114062648): tyrosine-protein phosphatase non-receptor type 11 [K07293; EC 3.1.3.48]
* 114071019: tyrosine-protein phosphatase non-receptor type 11 [K07293; EC 3.1.3.48]
* 114070824: solute carrier family 2, facilitated glucose transporter member 1 isoform X1 [K07299]
* RAB14 (114058512): ras-related protein Rab-14 [K07881]
* RAB5A (114069095): ras-related protein Rab-5A [K07887]
* RAB5B (114070801): ras-related protein Rab-5B [K07888]
* RAB5C (114063663): ras-related protein Rab-5C [K07889]
* RAB7A (114057955): ras-related protein Rab-7a [K07897; EC 3.6.5.2]
* RAB7B (114066526): ras-related protein Rab-7b [K07898]
* RAB17 (114060659): ras-related protein Rab-17 [K07909]
* SLC16A1 (114069287): monocarboxylate transporter 1 isoform X1 [K08179]
* HIF1A (114065853): hypoxia-inducible factor 1 alpha [K08268]
* GPR132 (114062724): G protein-coupled receptor 132 [K08426]
* RXRA (114059088): retinoid X receptor alpha [K08524]
* PPARG (114059219): peroxisome proliferator-activated receptor gamma [K08530]
* NR1H3 (114058903): liver X receptor alpha [K08536]
* CPT1A (114056757): carnitine O-palmitoyltransferase 1, liver isoform [K08765; EC 2.3.1.21]
* ARNT (114071956): aryl hydrocarbon receptor nuclear translocator [K09097]
* PBX1 (114063528): pre-B-cell leukemia transcription factor 1 [K09355]
* CEBPB (114067273): CCAAT/enhancer binding protein (C/EBP), beta [K10048]
* CH25H (114055897): cholesterol 25-hydroxylase [K10223; EC 1.14.99.38]
* SIRT1 (114064018): NAD-dependent protein deacetylase sirtuin-1 [K11411; EC 2.3.1.286]
* PTGS2 (114066906): prostaglandin-endoperoxide synthase 2 [K11987; EC 1.14.99.1]
* ELMO1 (114061471): engulfment and cell motility protein 1 [K12366]
* SGK1 (114065221): serum/glucocorticoid-regulated kinase 1 [K13302; EC 2.7.11.1]
* DOCK1 (114065397): dedicator of cytokinesis protein 1 isoform X1 [K13708]
* ATP8A2 (114057580): phospholipid-transporting ATPase [K14802; EC 7.6.2.1]
* ATP8A1 (114061164): phospholipid-transporting ATPase [K14802; EC 7.6.2.1]
* PLA2G6 (114055386): 85/88 kDa calcium-independent phospholipase A2 isoform X1 [K16343; EC 3.1.1.4]
* THBS1 (114063733): thrombospondin-1 [K16857]
* MFGE8 (114058018): lactadherin [K17253]
* NFATC2 (114056243): nuclear factor of activated T-cells, cytoplasmic 2 [K17332]
* NFATC3 (114064677): nuclear factor of activated T-cells, cytoplasmic 3 [K17333]
* DNMT3A (114069985): DNA (cytosine-5)-methyltransferase 3A [K17398; EC 2.1.1.37]
* STAB2 (114060741): stabilin-2 [K19013]
* STAB1 (114061278): stabilin-1 [K19020]
* ANO5 (114066958): anoctamin-5 [K19480]
* ANO3 (114066777): anoctamin-3 [K19498]
* ANO4 (114058420): anoctamin-4 [K19499]
* ANO6 (114061959): anoctamin-6 [K19500]
* ANO9 (114063275): anoctamin-9 [K19503]
* 114071662: carnitine O-palmitoyltransferase 1, muscle isoform-like [K19523; EC 2.3.1.21]
* TGFBRAP1 (114061790): transforming growth factor-beta receptor-associated protein 1 isoform X1 [K20177]
* VPS8 (114054817): vacuolar protein sorting-associated protein 8 homolog isoform X1 [K20178]
* VPS11 (114056323): vacuolar protein sorting-associated protein 11 homolog isoform X1 [K20179]
* 114070477: vacuolar protein sorting-associated protein 16 homolog [K20180]
* VPS16 (114073650): vacuolar protein sorting-associated protein 16 homolog [K20180]
* VPS18 (114059315): vacuolar protein sorting-associated protein 18 homolog [K20181]
* VPS33A (114054986): vacuolar protein sorting-associated protein 33A isoform X1 [K20182]
* VPS39 (114056483): vam6\/Vps39-like protein isoform X1 [K20183]
* VPS41 (114066139): vacuolar protein sorting-associated protein 41 homolog isoform X1 [K20184]
* 114058344: hepatitis A virus cellular receptor 1 [K20413]
* GULP1 (114057767): PTB domain-containing engulfment adapter protein 1 isoform X1 [K23285]
* SLC66A1 (114066862): lysosomal amino acid transporter 1 homolog [K23678]
* MEGF11 (114055280): multiple epidermal growth factor-like domains protein 11 isoform X1 [K24068]
* MEGF10 (114057129): multiple epidermal growth factor-like domains protein 10 [K24068]
* SCARF1 (114060486): scavenger receptor class F member 1 isoform X1 [K24318]
* XKR4 (114060209): XK-related protein 4/6/7 [K26811]
* XKR7 (114063049): XK-related protein 4/6/7 [K26811]
* XKR6 (114068428): XK-related protein 4/6/7 [K26811]
* XKR9 (114062518): XK-related protein 9 [K26814]
* ATP11A (114057861): phospholipid-transporting ATPase [K26934; EC 7.6.2.1]
* ATP11B (114059478): phospholipid-transporting ATPase [K26934; EC 7.6.2.1]
* ATP11C (114060702): phospholipid-transporting ATPase [K26934; EC 7.6.2.1]
* CDC50A (114061678): cell cycle control protein 50 [K26935]
* 114068468: cell cycle control protein 50 [K26935]
* 114058343: T-cell immunoglobulin and mucin domain-containing protein 4 [K26936]

This pathway is Efferocytosis - Empidonax traillii (willow flycatcher).
KEGG pathway etl04148
Class: Cellular Processes > Transport and catabolism
